Phenylalanine metabolism in Lachnospira sp. 2789STDY5834967 / Clostridiales bacterium KLE1615 & 41 12 two minus (metagenomic species pangenome msp_0572)
Subsystem of Gut microbiome atlas model msp_0572, a genome-scale metabolic model of Lachnospira sp. 2789STDY5834967 / Clostridiales bacterium KLE1615 & 41 12 two minus (metagenomic species pangenome msp_0572). It holds 5 reactions.
The model file names no subsystems; reactions are grouped by the subsystem or pathway that their identifiers have in BiGG, VMH, KEGG or MetaCyc, so a group may be only a fragment of its pathway.

1. L-Phenylalanine:2-oxoglutarate aminotransferase (rxn00493), EC 2.6.1.1, 2.6.1.1, 2.6.1.9, 2.6.1.5, 2.6.1.57, 2.6.1.58, 2.6.1.9
   2-Oxoglutarate + L-Phenylalanine <-> L-Glutamate + Phenylpyruvate  (cytosol)

2. D-Phenylalanine:2-oxoglutarate aminotransferase (rxn01156), EC 2.6.1.21
   2-Oxoglutarate + D-Phenylalanine <-> Phenylpyruvate + D-Glutamate  (cytosol)

3. S-Adenosyl-L-methionine:caffeoyl-CoA 3-O-methyltransferase (rxn01426), EC 2.1.1.104
   S-Adenosyl-L-methionine + Caffeoyl-CoA -> S-Adenosyl-homocysteine + H+ + Feruloyl-CoA  (cytosol)

4. Phenylacetate:CoA ligase (rxn01842), EC 6.2.1.30
   ATP + CoA + PACT -> PPi + AMP + Phenylacetyl-CoA  (cytosol)

5. (3S)-3-hydroxyacyl-CoA hydro-lyase (rxn04751), EC 4.2.1.17
   H2O + 5-Carboxy-2-pentenoyl-CoA -> (3S)-3-Hydroxyadipyl-CoA  (cytosol)